A KEGG organism pathway
Organism: Latilactobacillus parasakei 5-91
Derived from the reference map by orthology, which does not show that the pathway is active here.
Only part of this genome's gene assignments is listed here.

## Reactions
- NADP+ => NADPH. 6-Phospho-D-gluconate + NADP+ <=> D-Ribulose 5-phosphate + CO2 + NADPH + H+ (R01528, EC 1.1.1.44). Catalysed by 6-phosphogluconate dehydrogenase: gndA (ACPBEH_10550).

The pathway described above: Glutathione metabolism - Latilactobacillus parasakei 5-91
KEGG pathway lpae00480
Class: Metabolism > Metabolism of other amino acids
